# Fc gamma R-mediated phagocytosis - Symphalangus syndactylus (siamang)
KEGG pathway ssyn04666
Organism: Symphalangus syndactylus (siamang) (Eukaryotes > Animals > Mammals > Primates)
Genes are placed on KEGG's reference pathway by orthology. The organism may not use every step.
Class: Organismal Systems > Immune system

[Interactions and regulation (reference wiring, genes placed by orthology)]
* PTPRC activates HCK/LYN by dephosphorylation.
* HCK/LYN activates FCGR1A, FCGR2A, 134734469 [FCGR3] and GAB2 by phosphorylation.
* GAB2 binds PIK3CD group (PIK3CD, PIK3CB, PIK3CA, PIK3R2, PIK3R1, PIK3R3).
* PIK3CD group activates PLCG1/PLCG2 by binding.
* PIK3CD group indirectly activates the complex of DNM2 + BIN1/AMPH.
* PIK3CD group activates Phosphatidylinositol-3,4,5-trisphosphate.
* Phosphatidylinositol-3,4,5-trisphosphate binds PLCG1/PLCG2.
* Phosphatidylinositol-3,4,5-trisphosphate activates PLD2/PLD1 and AKT3/AKT2/AKT1.
* Phosphatidylinositol-3,4,5-trisphosphate indirectly activates MYO10.
* AKT3/AKT2/AKT1 activates RPS6KB1/RPS6KB2.
* PLCG1/PLCG2 activates D-myo-Inositol 1,4,5-trisphosphate and Diacylglycerol.
* Diacylglycerol activates PRKCD/PRKCE.
* PRKCD/PRKCE inhibits MARCKS/MARCKSL1 by phosphorylation.
* PRKCD/PRKCE activates RAF1 and PLA2G6.
* RAF1 activates MAP2K1 by phosphorylation.
* MAP2K1 activates MAPK1/MAPK3 by phosphorylation.
* MAPK1/MAPK3 activates PLA2G4A group (PLA2G4A, PLA2G4C, PLA2G4E, PLA2G4D, PLA2G4F, PLA2G4B).
* PLA2G4A group activates Arachidonate.
* PLA2G6 activates Arachidonate.
* PLD2/PLD1 activates SPHK2/SPHK1.
* PLD2/PLD1 activates Phosphatidate.
* Phosphatidate activates PIP5K1C group (PIP5K1C, PIP5K1B, PIP5K1A, 129473514 [PIP5K]) and PLPP3 group (PLPP3, PLPP2, PLPP1, 129458423 [PLPP1_2_3], 129481732 [PLPP1_2_3], 129483134 [PLPP1_2_3], 129490470 [PLPP1_2_3]).
* PLPP3 group activates Diacylglycerol.
* PIP5K1C group activates 1-Phosphatidyl-D-myo-inositol 4,5-bisphosphate.
* 1-Phosphatidyl-D-myo-inositol 4,5-bisphosphate binds GSN/SCIN (indirect effect).
* 1-Phosphatidyl-D-myo-inositol 4,5-bisphosphate activates WAS.
* WAS activates ACTR2 group (ACTR2, ACTR3, ACTR3B, ARPC5, ARPC5L, ARPC4, ARPC3, ARPC1B, ARPC1A, ARPC2).
* SPHK2/SPHK1 activates Sphingosine 1-phosphate.
* 134734469 [FCGR3] binds SYK.
* 134734469 [FCGR3] binds CRKL/CRK (indirect effect).
* SYK activates PIK3CD group and PLCG1/PLCG2 by phosphorylation.
* SYK indirectly activates PLD2/PLD1, ARF6 and VAV1/VAV2/VAV3.
* ARF6 activates PLD2/PLD1 and PIP5K1C group.
* VAV1/VAV2/VAV3 activates RAC1/RAC2.
* VAV1/VAV2/VAV3 indirectly activates CDC42.
* CDC42 activates the complex of WAS + VASP.
* RAC1/RAC2 activates PIP5K1C group and PAK1.
* RAC1/RAC2 indirectly activates WASF1/WASF2/WASF3 and ARF6.
* WASF1/WASF2/WASF3 activates ACTR2 group.
* PAK1 activates LIMK1/LIMK2 by phosphorylation.
* LIMK1/LIMK2 inhibits CFL1/CFL2 by phosphorylation.
* CRKL/CRK activates DOCK1 by binding.
* DOCK1 activates RAC1/RAC2.
* FCGR2A binds SYK.
* FCGR2A binds CRKL/CRK (indirect effect).
* FCGR1A binds SYK.
* FCGR1A binds CRKL/CRK (indirect effect).
* FCGR2B binds INPP5D/INPPL1.
* LAT binds PIK3CD group.
* Calcium cation activates PRKCA/PRKCB/PRKCG and GSN/SCIN.
* PRKCA/PRKCB/PRKCG activates PLA2G6 and NCF1.
* ASAP2/ASAP3/ASAP1 activates ARF6.

[Genes]
* PIP5K1C (129465215): (RefSeq) phosphatidylinositol 4-phosphate 5-kinase type-1 gamma isoform X9 [K00889; EC 2.7.1.68]
* 129473514: phosphatidylinositol 4-phosphate 5-kinase type-1 alpha isoform X2 [K00889; EC 2.7.1.68]
* PIP5K1B (129490464): (RefSeq) phosphatidylinositol 4-phosphate 5-kinase type-1 beta [K00889; EC 2.7.1.68]
* PIP5K1A (134734298): (RefSeq) phosphatidylinositol 4-phosphate 5-kinase type-1 alpha isoform X1 [K00889; EC 2.7.1.68]
* PIK3CD (129472333): (RefSeq) phosphatidylinositol 4,5-bisphosphate 3-kinase catalytic subunit delta isoform isoform X3 [K00922; EC 2.7.1.153]
* PIK3CB (129491246): (RefSeq) phosphatidylinositol 4,5-bisphosphate 3-kinase catalytic subunit beta isoform isoform X1 [K00922; EC 2.7.1.153]
* PIK3CA (134733102): (RefSeq) phosphatidylinositol 4,5-bisphosphate 3-kinase catalytic subunit alpha isoform isoform X1 [K00922; EC 2.7.1.153]
* PLPP3 (129458194): phospholipid phosphatase [K01080; EC 3.1.3.4, 3.1.3.113, 3.1.3.114, 3.1.3.115]
* 129458423: phospholipid phosphatase [K01080; EC 3.1.3.4, 3.1.3.113, 3.1.3.114, 3.1.3.115]
* PLPP2 (129465480): phospholipid phosphatase [K01080; EC 3.1.3.4, 3.1.3.113, 3.1.3.114, 3.1.3.115]
* PLPP1 (129468086): phospholipid phosphatase [K01080; EC 3.1.3.4, 3.1.3.113, 3.1.3.114, 3.1.3.115]
* 129481732: phospholipid phosphatase [K01080; EC 3.1.3.4, 3.1.3.113, 3.1.3.114, 3.1.3.115]
* 129483134: phospholipid phosphatase [K01080; EC 3.1.3.4, 3.1.3.113, 3.1.3.114, 3.1.3.115]
* 129490470: phospholipid phosphatase [K01080; EC 3.1.3.4, 3.1.3.113, 3.1.3.114, 3.1.3.115]
* PLD2 (129470264): (RefSeq) phospholipase D2 isoform X1 [K01115; EC 3.1.4.4]
* PLD1 (134733075): (RefSeq) phospholipase D1 isoform X1 [K01115; EC 3.1.4.4]
* PLCG1 (129474522): (RefSeq) 1-phosphatidylinositol 4,5-bisphosphate phosphodiesterase gamma-1 isoform X3 [K01116; EC 3.1.4.11]
* PIK3R2 (129460949): (RefSeq) phosphatidylinositol 3-kinase regulatory subunit beta [K02649]
* PIK3R1 (129467232): (RefSeq) phosphatidylinositol 3-kinase regulatory subunit alpha isoform X1 [K02649]
* PIK3R3 (129469116): (RefSeq) phosphatidylinositol 3-kinase regulatory subunit gamma isoform X1 [K02649]
* PRKCA (129462898): (RefSeq) protein kinase C alpha type isoform X1 [K02677; EC 2.7.11.13]
* INPP5D (129488598): (RefSeq) phosphatidylinositol 3,4,5-trisphosphate 5-phosphatase 1 isoform X1 [K03084; EC 3.1.3.86]
* RAF1 (129471104): RAF proto-oncogene serine/threonine-protein kinase [K04366; EC 2.7.11.1]
* MAP2K1 (129482364): mitogen-activated protein kinase kinase 1 [K04368; EC 2.7.12.2]
* MAPK1 (129467682): mitogen-activated protein kinase 1/3 [K04371; EC 2.7.11.24]
* MAPK3 (129492526): mitogen-activated protein kinase 1/3 [K04371; EC 2.7.11.24]
* RAC1 (129489573): (RefSeq) ras-related C3 botulinum toxin substrate 1 isoform X2 [K04392]
* CDC42 (129471885): (RefSeq) cell division control protein 42 homolog isoform X2 [K04393]
* PAK1 (129484659): (RefSeq) serine\/threonine-protein kinase PAK 1 isoform X1 [K04409; EC 2.7.11.1]
* CRKL (129467689): C-crk adapter molecule crk [K04438]
* CRK (129469574): C-crk adapter molecule crk [K04438]
* AKT3 (129458783): RAC serine/threonine-protein kinase [K04456; EC 2.7.11.1]
* AKT2 (129466472): RAC serine/threonine-protein kinase [K04456; EC 2.7.11.1]
* AKT1 (129487386): RAC serine/threonine-protein kinase [K04456; EC 2.7.11.1]
* RPS6KB1 (129469761): ribosomal protein S6 kinase beta [K04688; EC 2.7.11.1]
* RPS6KB2 (129478361): ribosomal protein S6 kinase beta [K04688; EC 2.7.11.1]
* SPHK2 (129459275): sphingosine kinase [K04718; EC 2.7.1.91]
* SPHK1 (129462280): sphingosine kinase [K04718; EC 2.7.1.91]
* VAV1 (129461227): guanine nucleotide exchange factor VAV [K05730]
* VAV2 (129478712): guanine nucleotide exchange factor VAV [K05730]
* VAV3 (134733768): guanine nucleotide exchange factor VAV [K05730]
* LIMK1 (129489766): LIM domain kinase 1 [K05743; EC 2.7.11.1]
* LIMK2 (129468612): LIM domain kinase 2 [K05744; EC 2.7.11.1]
* WAS (129476242): (RefSeq) actin nucleation-promoting factor WAS isoform X2 [K05747]
* WASF2 (129472015): WAS protein family, member 2 [K05748]
* WASF1 (129471944): WAS protein family, member 1 [K05753]
* ARPC5 (129458415): (RefSeq) actin-related protein 2\/3 complex subunit 5 isoform X2 [K05754]
* ARPC5L (129478892): (RefSeq) actin-related protein 2\/3 complex subunit 5-like protein [K05754]
* ARPC4 (129471657): (RefSeq) actin-related protein 2\/3 complex subunit 4 isoform X3 [K05755]
* ARPC3 (129459553): (RefSeq) actin-related protein 2\/3 complex subunit 3 isoform X1 [K05756]
* ARPC1B (129489612): (RefSeq) actin-related protein 2\/3 complex subunit 1B isoform X1 [K05757]
* ARPC1A (129489621): (RefSeq) actin-related protein 2\/3 complex subunit 1A isoform X1 [K05757]
* ARPC2 (129488439): (RefSeq) actin-related protein 2\/3 complex subunit 2 [K05758]
* CFL1 (129471328): (RefSeq) cofilin-1 isoform X1 [K05765]
* CFL2 (129489228): (RefSeq) cofilin-2 isoform X1 [K05765]
* GSN (129478940): gelsolin [K05768]
* SCIN (129479447): gelsolin [K05768]
* LYN (129486443): (RefSeq) tyrosine-protein kinase Lyn isoform X2 [K05854; EC 2.7.10.2]
* SYK (129479224): spleen tyrosine kinase [K05855; EC 2.7.10.2]
* PLCG2 (129493473): (RefSeq) 1-phosphatidylinositol 4,5-bisphosphate phosphodiesterase gamma-2 isoform X1 [K05859; EC 3.1.4.11]
* PRKCD (129480500): novel protein kinase C delta type [K06068; EC 2.7.11.13]
* WASF3 (129463586): WAS protein family, member 3 [K06083]
* VASP (129466992): vasodilator-stimulated phosphoprotein [K06274]
* 134734469: LOW QUALITY PROTEIN: low affinity immunoglobulin gamma Fc region receptor III-A-like [K06463]
* FCGR2A (134733973): low affinity immunoglobulin gamma Fc region receptor II-a isoform X1 [K06472]
* PTPRC (129458927): receptor-type tyrosine-protein phosphatase C [K06478; EC 3.1.3.48]
* FCGR1A (134733881): (RefSeq) high affinity immunoglobulin gamma Fc receptor I isoform X1 [K06498]
* LAT (129493139): linker for activation of T cells family member 1 [K07362]
* RAC2 (129467714): Ras-related C3 botulinum toxin substrate 2 [K07860]
* ARF6 (129487932): (RefSeq) ADP-ribosylation factor 6 [K07941]
* NCF1 (129489741): (RefSeq) neutrophil cytosol factor 1 [K08011]
* GAB2 (129484674): GRB2-associated-binding protein 2 [K08091]
* HCK (129474502): (RefSeq) tyrosine-protein kinase HCK isoform X1 [K08893; EC 2.7.10.2]
* ASAP2 (129468377): (RefSeq) arf-GAP with SH3 domain, ANK repeat and PH domain-containing protein 2 isoform X1 [K12488]
* ASAP3 (129472319): (RefSeq) arf-GAP with SH3 domain, ANK repeat and PH domain-containing protein 3 isoform X1 [K12488]
* ASAP1 (129486819): (RefSeq) arf-GAP with SH3 domain, ANK repeat and PH domain-containing protein 1 isoform X1 [K12488]
* MYO10 (129464733): myosin X [K12559]
* FCGR2B (134734476): (RefSeq) low affinity immunoglobulin gamma Fc region receptor II-b isoform X1 [K12560]
* MARCKS (129472331): myristoylated alanine-rich C-kinase substrate [K12561]
* BIN1 (129472092): (RefSeq) myc box-dependent-interacting protein 1 isoform X7 [K12562]
* AMPH (129490012): (RefSeq) amphiphysin isoform X2 [K12562]
* MARCKSL1 (129469215): MARCKS-related protein [K13536]
* DOCK1 (129464422): (RefSeq) dedicator of cytokinesis protein 1 isoform X1 [K13708]
* INPPL1 (129484563): (RefSeq) phosphatidylinositol 3,4,5-trisphosphate 5-phosphatase 2 isoform X3 [K15909; EC 3.1.3.86]
* PLA2G4A (129458481): cytosolic phospholipase A2 [K16342; EC 3.1.1.4]
* PLA2G4C (129459212): cytosolic phospholipase A2 [K16342; EC 3.1.1.4]
* PLA2G4E (129481786): cytosolic phospholipase A2 [K16342; EC 3.1.1.4]
* PLA2G4D (129481787): cytosolic phospholipase A2 [K16342; EC 3.1.1.4]
* PLA2G4F (129481788): cytosolic phospholipase A2 [K16342; EC 3.1.1.4]
* PLA2G4B (129482681): cytosolic phospholipase A2 [K16342; EC 3.1.1.4]
* PLA2G6 (129467345): calcium-independent phospholipase A2 [K16343; EC 3.1.1.4]
* ACTR2 (129461781): (RefSeq) actin-related protein 2 isoform X1 [K17260]
* PRKCE (129461973): novel protein kinase C epsilon type [K18050; EC 2.7.11.13]
* ACTR3 (129472587): (RefSeq) actin-related protein 3 [K18584]
* ACTR3B (129476904): (RefSeq) actin-related protein 3B isoform X1 [K18584]
* PRKCB (129457513): classical protein kinase C beta type [K19662; EC 2.7.11.13]
* PRKCG (129460671): classical protein kinase C gamma type [K19663; EC 2.7.11.13]
* DNM2 (129460540): (RefSeq) dynamin-2 isoform X1 [K23484; EC 3.6.5.5]
